Organism: Falsigemmobacter faecalis. Proteins placed by automatic annotation (unreviewed entries).

Sub-pathway: IMP from hypoxanthine
Step 1 of 1: hypoxanthine phosphoribosyltransferase (EC 2.4.2.8). Genes: hpt (EG244_07945, A0A3P3DQ88)
  GMP + diphosphate = guanine + 5-phospho-alpha-D-ribose 1-diphosphate [RHEA:25424]
  IMP + diphosphate = hypoxanthine + 5-phospho-alpha-D-ribose 1-diphosphate [RHEA:17973]

Pathway: IMP biosynthesis via salvage pathway (purine metabolism) in Falsigemmobacter faecalis.
